UMP biosynthesis via salvage pathway in Drosophila virilis

Class: Pyrimidine metabolism. Proteins placed by automatic annotation (unreviewed entries).

Sub-pathway: UMP from uridine
Step 1 of 1: uridine/cytidine kinase (EC 2.7.1.48). Genes: Dvir\GJ20368 (Dvir_GJ20368, B4LPX0)
  uridine + ATP = UMP + ADP + H(+) [RHEA:16825]
  cytidine + ATP = CMP + ADP + H(+) [RHEA:24674]
Step 1 of 1: uridine/cytidine kinase (EC 2.7.1.48). Genes: Dvir\GJ23800 (Dvir_GJ23800, B4LXM8)
  cytidine + ATP = CMP + ADP + H(+) [RHEA:24674]
  uridine + ATP = UMP + ADP + H(+) [RHEA:16825]

Sub-pathway: uracil from uridine (phosphorylase route)
Step 1 of 1: uridine phosphorylase (EC 2.4.2.3); pyrimidine-nucleoside phosphorylase (EC 2.4.2.2). Genes: Dvir\GJ24333 (Dvir_GJ24333, B4LX05)
  uridine + phosphate = alpha-D-ribose 1-phosphate + uracil [RHEA:24388]
